Chlorella Ohadii GEM (fayazsoleymani/c_ohadii_GEM): L-valine biosynthesis
Organism: Chlorella ohadii
5 reactions and 7 genes.

1. (R)-2,3-dihydroxy-3-methylbutanoate dehydratase;2,3-dihydroxy-isovalerate dehydratase (DIHYDROXYISOVALDEHYDRAT-RXN), EC 4.2.1.9
   (2R)-2,3-dihydroxy-3-methylbutanoate -> H2O + 3-methyl-2-oxobutanoate  (chloroplast)
   Genes: KAI7844047.1
   KEGG R04441

2. acetolactate synthase;(S)-2-acetolactate synthase;pyruvate:pyruvate acetaldehydetransferase (decarboxylating);alpha-acetolactate synthase_cytoplasm (ACETOLACTSYN-RXN), EC 2.2.1.6
   H+ + 2 pyruvate -> (S)-2-acetolactate + CO2  (cytoplasm)
   Genes: KAI7836323.1 and KAI7837666.1 and KAI7837667.1 and KAI7844557.1
   KEGG R00226

3. L-valine:2-oxoglutarate aminotransferase;branched chain amino acid transaminase;valine transaminase (dRXN_BRANCHED-CHAINAMINOTRANSFERVAL-RXN_CYTOPLASM)
   2-oxoglutarate + L-valine -> L-glutamate + 3-Methyl-2-oxobutanoate  (cytoplasm)
   Genes: KAI7843526.1 Closed in the default model.

4. L-valine:2-oxoglutarate aminotransferase;branched chain amino acid transaminase;valine transaminase_mitochondrion (BRANCHED-CHAINAMINOTRANSFERVAL-RXN), EC 2.6.1.42
   L-glutamate + 3-methyl-2-oxobutanoate -> L-valine + 2-oxoglutarate  (mitochondrion)
   Genes: KAI7843526.1 or KAI7837354.1
   KEGG R01214

5. L-valine:2-oxoglutarate aminotransferase;branched chain amino acid transaminase;valine transaminase_mitochondrion (dRXN_BRANCHED-CHAINAMINOTRANSFERVAL-RXN_MITOCHONDRION)
   L-valine + 2-oxoglutarate -> L-glutamate + 3-methyl-2-oxobutanoate  (mitochondrion)
   Genes: KAI7837354.1 Closed in the default model.